RNA processing > RNA modification > mRNA polyadenylation > poly(A) RNA polymerase activity
Chenopodium quinoa, MapMan bin assignment (MapMan store resource 546)

Identifier: 16.2.2.1
Parent bin: RNA processing > RNA modification > mRNA polyadenylation
Child terms with annotated genes: RNA processing > RNA modification > mRNA polyadenylation > poly(A) RNA polymerase activity > poly(A) RNA polymerase (13); RNA processing > RNA modification > mRNA polyadenylation > poly(A) RNA polymerase activity > regulatory protein of poly(A) RNA polymerase activity (6)

RNA processing > RNA modification > mRNA polyadenylation > poly(A) RNA polymerase activity > poly(A) RNA polymerase (13):
- aur62005098-ra
- aur62005731-ra
- aur62009223-ra
- aur62016239-ra
- aur62018376-ra
- aur62022222-ra
- aur62028830-ra
- aur62030286-ra
- aur62031935-ra
- aur62032782-ra
- aur62040222-ra
- aur62042618-ra
- aur62043622-ra

RNA processing > RNA modification > mRNA polyadenylation > poly(A) RNA polymerase activity > regulatory protein of poly(A) RNA polymerase activity (6):
- aur62001984-ra
- aur62003821-ra
- aur62010156-ra
- aur62010469-ra
- aur62013153-ra
- aur62030430-ra
